Organism: Boechera stricta
Source: PlantRegMap
Method: promoter motif matches that lie in conserved elements or pass the FunTFBS conservation filter

Targets with a functional binding site (FunTFBS) (38):
Bostr.7200s0184, Bostr.25219s0446, Bostr.24513s0188, Bostr.6251s0023, Bostr.0697s0077, Bostr.5763s0038, Bostr.7867s0363, Bostr.25993s0246, Bostr.2199s0030, Bostr.29827s0060, Bostr.10273s0171, Bostr.2570s0216, Bostr.12722s0040, Bostr.0556s0189, Bostr.7128s0331, Bostr.22157s0151, Bostr.15697s0022, Bostr.25993s0443, Bostr.3148s0113, Bostr.27895s0091, Bostr.9345s0014, Bostr.29827s0125, Bostr.9600s0033, Bostr.25993s0286, Bostr.25993s0444,
Bostr.0697s0126, Bostr.7867s1004, Bostr.25219s0063, Bostr.2570s0217, Bostr.6251s0062, Bostr.7128s0214, Bostr.19424s0557, Bostr.25993s0287, Bostr.25542s0104, Bostr.18351s0148, Bostr.12659s0094, Bostr.18473s0135, Bostr.29344s0005

Targets with a motif in a conserved element (185):
Bostr.0124s0026, Bostr.0124s0053, Bostr.0556s0576, Bostr.0556s0741, Bostr.0556s0760, Bostr.0568s0023, Bostr.0568s0024, Bostr.0568s0069, Bostr.0568s0430, Bostr.0568s0477, Bostr.0568s0569, Bostr.0597s0056, Bostr.0597s0143, Bostr.0697s0067, Bostr.0697s0111, Bostr.10040s0034, Bostr.10040s0320, Bostr.10058s0039, Bostr.10273s0194, Bostr.1040s0009, Bostr.11793s0011, Bostr.11793s0042, Bostr.11793s0080, Bostr.11793s0096, Bostr.12302s0027,
Bostr.12659s0408, Bostr.12659s0409, Bostr.12659s0410, Bostr.13129s0043, Bostr.13129s0293, Bostr.13158s0315, Bostr.13208s0032, Bostr.13208s0034, Bostr.13218s0001, Bostr.13671s0041, Bostr.13671s0260, Bostr.13671s0306, Bostr.1460s0015, Bostr.1460s0165, Bostr.1460s0213, Bostr.15697s0185, Bostr.15697s0331, Bostr.15697s0408, Bostr.16335s0079, Bostr.18351s0051, Bostr.18351s0355, Bostr.18473s0112, Bostr.19046s0026, Bostr.19046s0027, Bostr.19412s0004,
Bostr.19424s0063, Bostr.19424s0148, Bostr.19424s0154, Bostr.19424s0204, Bostr.19424s0282, Bostr.19424s0531, Bostr.19424s0562, Bostr.19424s0616, Bostr.19424s0762, Bostr.19424s0782, Bostr.19424s0796, Bostr.19424s0905, Bostr.19424s0916, Bostr.19427s0058, Bostr.20055s0044, Bostr.20129s0046, Bostr.20129s0093, Bostr.20129s0206, Bostr.20129s0481, Bostr.20505s0154, Bostr.2128s0127, Bostr.2128s0128, Bostr.21942s0013, Bostr.22157s0128, Bostr.22252s0084,
Bostr.22252s0113, Bostr.22252s0114, Bostr.22252s0207, Bostr.22252s0213, Bostr.23794s0017, Bostr.23794s0052, Bostr.23794s0185, Bostr.23794s0211, Bostr.23794s0262, Bostr.23794s0349, Bostr.23794s0386, Bostr.23794s0406, Bostr.23794s0484, Bostr.23794s0629, Bostr.23794s0686, Bostr.23794s0703, Bostr.23794s0837, Bostr.24513s0191, Bostr.25219s0120, Bostr.25219s0121, Bostr.25219s0506, Bostr.25463s0108, Bostr.25463s0320, Bostr.25463s0327, Bostr.25542s0028,
Bostr.2570s0025, Bostr.2570s0153, Bostr.2570s0182, Bostr.2570s0199, Bostr.25993s0100, Bostr.25993s0247, Bostr.25993s0328, Bostr.25993s0400, Bostr.25993s0497, Bostr.25993s0546, Bostr.25993s0578, Bostr.2618s0040, Bostr.26326s0030, Bostr.26326s0154, Bostr.26527s0011, Bostr.26527s0074, Bostr.26527s0213, Bostr.26527s0252, Bostr.26675s0031, Bostr.26675s0319, Bostr.26833s0104, Bostr.26833s0167, Bostr.26833s0177, Bostr.26833s0366, Bostr.26833s0395,
Bostr.26833s0712, Bostr.26833s0724, Bostr.26833s0861, Bostr.26833s0924, Bostr.26959s0001, Bostr.26959s0058, Bostr.26959s0110, Bostr.26959s0143, Bostr.26959s0383, Bostr.26959s0401, Bostr.27895s0148, Bostr.27895s0149, Bostr.27991s0016, Bostr.27991s0041, Bostr.27991s0130, Bostr.28625s0020, Bostr.2902s0065, Bostr.2902s0076, Bostr.2902s0178, Bostr.2902s0373, Bostr.2902s0394, Bostr.29223s0123, Bostr.29827s0143, Bostr.29827s0200, Bostr.2983s0210,
Bostr.30275s0151, Bostr.30275s0267, Bostr.30275s0457, Bostr.3148s0177, Bostr.3288s0052, Bostr.3288s0053, Bostr.3288s0071, Bostr.3288s0121, Bostr.3640s0070, Bostr.3640s0071, Bostr.3640s0079, Bostr.3751s0022, Bostr.4485s0006, Bostr.5022s0128, Bostr.6758s0056, Bostr.6758s0084, Bostr.6864s0083, Bostr.6864s0171, Bostr.7128s0103, Bostr.7128s0372, Bostr.7867s0001, Bostr.7867s0038, Bostr.7867s0240, Bostr.7867s0377, Bostr.7867s1152,
Bostr.7867s1257, Bostr.7867s1275, Bostr.7867s1385, Bostr.7867s1447, Bostr.7867s1538, Bostr.7903s0032, Bostr.8819s0128, Bostr.9017s0032, Bostr.9345s0043, Bostr.9638s0011

Regulon: Bostr.2902s0397 targets
